A KEGG organism pathway
Organism: Blastococcus brunescens (Prokaryotes > Bacteria > Actinomycetota > Blastococcus)
Projected from a reference pathway through KEGG orthologs, so not all of it need apply to this organism.

[Reactions]
* L-Tyrosine <=> 3-(4-Hydroxyphenyl)pyruvate. L-Tyrosine + 2-Oxoglutarate <=> 3-(4-Hydroxyphenyl)pyruvate + L-Glutamate (R00734, EC 2.6.1.9). Catalysed by histidinol-phosphate aminotransferase: cobC (U6N30_06335), hisC (U6N30_24560).
* Prephenate => 3-(4-Hydroxyphenyl)pyruvate. Prephenate + NAD+ <=> 3-(4-Hydroxyphenyl)pyruvate + CO2 + NADH + H+ (R01728, EC 1.3.1.12). Catalysed by prephenate dehydrogenase: U6N30_00635.

The pathway described above: Novobiocin biosynthesis - Blastococcus brunescens
KEGG pathway bbrg00401
Class: Metabolism > Biosynthesis of other secondary metabolites
